One subsystem of EMBL GEMs Haloactinobacterium album DSM 21368, a genome-scale metabolic model of Haloactinobacterium album DSM 21368: 51 reactions and 13 genes.
The model file names no subsystems; reactions are grouped by the subsystem or pathway that their identifiers have in BiGG, VMH, KEGG or MetaCyc, so a group may be only a fragment of its pathway.

reaction | equation | compartment | EC | gene rule | PMID
Acyl-CoA dehydrogenase (butanoyl-CoA) | Butanoyl-CoA + FAD <=> Crotonoyl-CoA + FADH2 | cytosol | 1.3.99.3 | WP_089771782.1 | -
3-hydroxyacyl-CoA dehydratase (3-hydroxybutanoyl-CoA) | (S)-3-Hydroxybutanoyl-CoA <=> Crotonoyl-CoA + H2O | cytosol | 4.2.1.55 | WP_089772253.1 or WP_089773376.1 or WP_089774144.1 | -
Acyl-CoA dehydrogenase (hexanoyl-CoA) | FAD + Hexanoyl-CoA (n-C6:0CoA) <=> FADH2 + Trans-Hex-2-enoyl-CoA | cytosol | 1.3.99.3 | WP_089771782.1 | -
3-hydroxyacyl-CoA dehydratase (3-hydroxyhexanoyl-CoA) | (S)-3-Hydroxyhexanoyl-CoA <=> H2O + Trans-Hex-2-enoyl-CoA | cytosol | 4.2.1.74 | WP_089772253.1 or WP_089773376.1 or WP_089774144.1 | -
Acyl-CoA dehydrogenase (octanoyl-CoA) | FAD + Octanoyl-CoA (n-C8:0CoA) <=> FADH2 + Trans-Oct-2-enoyl-CoA | cytosol | 1.3.99.3 | WP_089771782.1 | -
3-hydroxyacyl-CoA dehydratase (3-hydroxyoctanoyl-CoA) | (S)-3-Hydroxyoctanoyl-CoA <=> H2O + Trans-Oct-2-enoyl-CoA | cytosol | 4.2.1.74 | WP_089772253.1 or WP_089773376.1 or WP_089774144.1 | -
Acyl-CoA dehydrogenase (dodecanoyl-CoA) | Dodecanoyl-CoA (n-C12:0CoA) + FAD => Trans-Dodec-2-enoyl-CoA + FADH2 | cytosol | 1.3.99.3 | WP_089771782.1 | -
3-hydroxyacyl-CoA dehydratase (3-hydroxydodecanoyl-CoA) | (S)-3-Hydroxydodecanoyl-CoA <=> Trans-Dodec-2-enoyl-CoA + H2O | cytosol | 4.2.1.74 | WP_089772253.1 or WP_089773376.1 or WP_089774144.1 | -
Acyl-CoA dehydrogenase (tetradecanoyl-CoA) | FAD + Tetradecanoyl-CoA (n-C14:0CoA) <=> FADH2 + Trans-Tetradec-2-enoyl-CoA | cytosol | 1.3.99.3 | WP_089771782.1 | -
3-cis-2-trans-enoyl-CoA isomerase | Tetradecenoyl-CoA (n-C14:1CoA) <=> Trans-Tetradec-2-enoyl-CoA | cytosol | 5.3.3.8 | WP_089773376.1 or WP_089774144.1 | -
3-hydroxyacyl-CoA dehydratase (3-hydroxytetradecanoyl-CoA) | (S)-3-Hydroxytetradecanoyl-CoA <=> H2O + Trans-Tetradec-2-enoyl-CoA | cytosol | 4.2.1.74 | WP_089772253.1 or WP_089773376.1 or WP_089774144.1 | -
Acyl-CoA dehydrogenase (octadecanoyl-CoA) | FAD + Stearoyl-CoA (n-C18:0CoA) <=> FADH2 + Trans-Octadec-2-enoyl-CoA | cytosol | - | WP_089771782.1 | -
3-cis-2-trans-enoyl-CoA isomerase | Octadecenoyl-CoA (n-C18:1CoA) <=> Trans-Octadec-2-enoyl-CoA | cytosol | 5.3.3.8 | WP_089773376.1 or WP_089774144.1 | -
3-hydroxyacyl-CoA dehydratase (3-hydroxyoctadecanoyl-CoA) | (S)-3-Hydroxyoctadecanoyl-CoA <=> H2O + Trans-Octadec-2-enoyl-CoA | cytosol | 4.2.1.134 | WP_089772253.1 or WP_089773376.1 or WP_089774144.1 | -
3-cis-2-trans-enoyl-CoA isomerase | Hexadecenoyl-CoA (n-C16:1CoA) <=> Trans-Hexadec-2-enoyl-CoA | cytosol | 5.3.3.8 | WP_089773376.1 or WP_089774144.1 | -
Acyl-CoA dehydrogenase (hexadecanoyl-CoA) | FAD + Palmitoyl-CoA (n-C16:0CoA) <=> FADH2 + Trans-Hexadec-2-enoyl-CoA | cytosol | 1.3.99.3 | WP_089771782.1 | -
3-hydroxyacyl-CoA dehydratase (3-hydroxyhexadecanoyl-CoA) | (S)-3-Hydroxyhexadecanoyl-CoA <=> H2O + Trans-Hexadec-2-enoyl-CoA | cytosol | 4.2.1.74 | WP_089772253.1 or WP_089773376.1 or WP_089774144.1 | -
Acetyl-CoA C-acetyltransferase | 2 Acetyl-CoA <=> Acetoacetyl-CoA + CoA | cytosol | 2.3.1.9 | WP_089772254.1 or WP_089773207.1 or WP_089773359.1 | -
3-hydroxyacyl-CoA dehydrogenase (acetoacetyl-CoA) | Acetoacetyl-CoA + H+ + NADH <=> (S)-3-Hydroxybutanoyl-CoA + NAD+ | cytosol | 1.1.1.35 | WP_089772253.1 or WP_089773786.1 | -
3-hydroxyacyl-CoA dehydrogenase (acetoacetyl-CoA) | (S)-3-Hydroxybutanoyl-CoA + NAD+ => Acetoacetyl-CoA + H+ + NADH | cytosol | 1.1.1.35 | WP_089772253.1 or WP_089774457.1 | -
3-ketoacyl-CoA thiolase | Acetoacetyl-CoA + CoA => 2 Acetyl-CoA | cytosol | 2.3.1.9 | WP_089772254.1 or WP_089773207.1 | -
Acetyl-CoA C-acyltransferase (butanoyl-CoA) (r) | Acetyl-CoA + Butanoyl-CoA <=> 3-Oxohexanoyl-CoA + CoA | cytosol | 2.3.1.9 | WP_089772254.1 or WP_089773207.1 | -
3-hydroxyacyl-CoA dehydrogenase (3-oxohexanoyl-CoA) | 3-Oxohexanoyl-CoA + H+ + NADH <=> (S)-3-Hydroxyhexanoyl-CoA + NAD+ | cytosol | 1.1.1.35 | WP_089772253.1 or WP_089773786.1 | -
3-hydroxyacyl-CoA dehydrogenase (3-oxohexanoyl-CoA) | (S)-3-Hydroxyhexanoyl-CoA + NAD+ => 3-Oxohexanoyl-CoA + H+ + NADH | cytosol | 1.1.1.35 | WP_089772253.1 or WP_089774457.1 | -
Acetyl-CoA C-acyltransferase (hexanoyl-CoA) (r) | Acetyl-CoA + Hexanoyl-CoA (n-C6:0CoA) <=> 3-Oxooctanoyl-CoA + CoA | cytosol | 2.3.1.9 | WP_089772254.1 or WP_089773207.1 | -
3-hydroxyacyl-CoA dehydrogenase (3-oxooctanoyl-CoA) | 3-Oxooctanoyl-CoA + H+ + NADH <=> (S)-3-Hydroxyoctanoyl-CoA + NAD+ | cytosol | 1.1.1.35 | WP_089772253.1 or WP_089773786.1 | -
3-hydroxyacyl-CoA dehydrogenase (3-oxooctanoyl-CoA) | (S)-3-Hydroxyoctanoyl-CoA + NAD+ => 3-Oxooctanoyl-CoA + H+ + NADH | cytosol | 1.1.1.35 | WP_089772253.1 or WP_089774457.1 | -
Acetyl-CoA C-acyltransferase (octanoyl-CoA) (r) | Acetyl-CoA + Octanoyl-CoA (n-C8:0CoA) <=> 3-Oxodecanoyl-CoA + CoA | cytosol | 2.3.1.9 | WP_089772254.1 or WP_089773207.1 | -
3-hydroxyacyl-CoA dehydrogenase (3-oxodecanoyl-CoA) | 3-Oxodecanoyl-CoA + H+ + NADH <=> (S)-3-Hydroxydecanoyl-CoA + NAD+ | cytosol | 1.1.1.35 | WP_089772253.1 or WP_089773786.1 | -
3-hydroxyacyl-CoA dehydratase (3-hydroxydecanoyl-CoA) | (S)-3-Hydroxydecanoyl-CoA <=> Trans-Dec-2-enoyl-CoA + H2O | cytosol | 4.2.1.74 | WP_089772253.1 or WP_089773376.1 or WP_089774144.1 | -
Acyl-CoA dehydrogenase (decanoyl-CoA) | Decanoyl-CoA (n-C10:0CoA) + FAD <=> Trans-Dec-2-enoyl-CoA + FADH2 | cytosol | 1.3.99.3 | WP_089771782.1 | -
3-hydroxyacyl-CoA dehydrogenase (3-oxodecanoyl-CoA) | (S)-3-Hydroxydecanoyl-CoA + NAD+ => 3-Oxodecanoyl-CoA + H+ + NADH | cytosol | 1.1.1.35 | WP_089772253.1 or WP_089774457.1 | -
Acetyl-CoA C-acyltransferase (dodecanoyl-CoA) (r) | Acetyl-CoA + Dodecanoyl-CoA (n-C12:0CoA) <=> 3-Oxotetradecanoyl-CoA + CoA | cytosol | 2.3.1.9 | WP_089772254.1 or WP_089773207.1 | -
3-hydroxyacyl-CoA dehydrogenase (3-oxotetradecanoyl-CoA) | 3-Oxotetradecanoyl-CoA + H+ + NADH <=> (S)-3-Hydroxytetradecanoyl-CoA + NAD+ | cytosol | 1.1.1.35 | WP_089772253.1 or WP_089773786.1 | -
3-hydroxyacyl-CoA dehydrogenase (3-oxotetradecanoyl-CoA) | (S)-3-Hydroxytetradecanoyl-CoA + NAD+ => 3-Oxotetradecanoyl-CoA + H+ + NADH | cytosol | 1.1.1.35 | WP_089772253.1 or WP_089774457.1 | -
Acetyl-CoA C-acyltransferase (tetradecanoyl-CoA) (r) | Acetyl-CoA + Tetradecanoyl-CoA (n-C14:0CoA) <=> 3-Oxohexadecanoyl-CoA + CoA | cytosol | 2.3.1.9 | WP_089772254.1 or WP_089773207.1 | -
3-hydroxyacyl-CoA dehydrogenase (3-oxohexadecanoyl-CoA) | 3-Oxohexadecanoyl-CoA + H+ + NADH <=> (S)-3-Hydroxyhexadecanoyl-CoA + NAD+ | cytosol | 1.1.1.35 | WP_089772253.1 or WP_089773786.1 | -
3-hydroxyacyl-CoA dehydrogenase (3-oxohexadecanoyl-CoA) | (S)-3-Hydroxyhexadecanoyl-CoA + NAD+ => 3-Oxohexadecanoyl-CoA + H+ + NADH | cytosol | 1.1.1.35 | WP_089772253.1 or WP_089774457.1 | -
Acetyl-CoA acyltransferase (hexadecanoyl-CoA), (r) | 3-Oxooctadecanoyl-CoA + CoA <=> Acetyl-CoA + Palmitoyl-CoA (n-C16:0CoA) | cytosol | - | WP_089772254.1 or WP_089773207.1 | -
Acetyl-CoA carboxylase | Acetyl-CoA + ATP + Bicarbonate => ADP + H+ + Malonyl-CoA + Phosphate | cytosol | 6.4.1.2 | - | -
Malonyl-CoA-ACP transacylase | Acyl carrier protein + Malonyl-CoA <=> CoA + Malonyl-[acyl-carrier protein] | cytosol | 2.3.1.86 | WP_089772172.1 | -
Beta-ketoacyl-ACP synthase | Acetyl-ACP + H+ + Malonyl-[acyl-carrier protein] => Acyl carrier protein + Acetoacetyl-ACP + CO2 | cytosol | 2.3.1.86 | WP_089772169.1 or WP_089773279.1 | -
Acetyl-CoA ACP transacylase | Acyl carrier protein + Acetyl-CoA <=> Acetyl-ACP + CoA | cytosol | 2.3.1.86 | WP_089772169.1 or WP_089773279.1 | -
Beta-ketoacyl-ACP synthase (2) | Acetyl-CoA + H+ + Malonyl-[acyl-carrier protein] => Acetoacetyl-ACP + CO2 + CoA | cytosol | 2.3.1.180 | WP_089772169.1 or WP_089773279.1 | -
3-hydroxy-myristoyl-ACP synthesis | Dodecanoyl-ACP (n-C12:0ACP) + 2 H+ + Malonyl-[acyl-carrier protein] + NADPH => (R)-3-Hydroxytetradecanoyl-[acyl-carrier protein] + Acyl carrier protein + CO2 + NADP+ | cytosol | - | WP_089772169.1 and WP_089773208.1 | -
Malonyl-ACP decarboxylase | H+ + Malonyl-[acyl-carrier protein] => Acetyl-ACP + CO2 | cytosol | 4.1.1.87 | WP_089772169.1 or WP_089773279.1 | -
Acetyl-CoA C-acyltransferase (decanoyl-CoA) (r) | 3-Oxododecanoyl-CoA + CoA => Acetyl-CoA + Decanoyl-CoA (n-C10:0CoA) | cytosol | 2.3.1.9 | WP_089772254.1 or WP_089773207.1 | -
3-hydroxyacyl-CoA dehydrogenase (3-oxododecanoyl-CoA) | 3-Oxododecanoyl-CoA + H+ + NADH <=> (S)-3-Hydroxydodecanoyl-CoA + NAD+ | cytosol | 1.1.1.35 | WP_089772253.1 or WP_089773786.1 | -
3-hydroxyacyl-CoA dehydrogenase (3-oxododecanoyl-CoA) | (S)-3-Hydroxydodecanoyl-CoA + NAD+ => 3-Oxododecanoyl-CoA + H+ + NADH | cytosol | 1.1.1.35 | WP_089772253.1 or WP_089774457.1 | -
3-hydroxyacyl-CoA dehydrogenase (3-oxooctadecanoyl-CoA), peroxisomal | 3-Oxooctadecanoyl-CoA + H+ + NADH <=> (S)-3-Hydroxyoctadecanoyl-CoA + NAD+ | cytosol | 1.1.1.35 | WP_089772253.1 or WP_089773786.1 | -
3-hydroxyacyl-CoA dehydrogenase (3-oxooctadecanoyl-CoA) | (S)-3-Hydroxyoctadecanoyl-CoA + NAD+ => 3-Oxooctadecanoyl-CoA + H+ + NADH | cytosol | 1.1.1.35 | WP_089772253.1 | -

Subsystem: Membrane Lipid Metabolism